UMP biosynthesis II in Chlorella ohadii
Subsystem of Chlorella Ohadii GEM (fayazsoleymani/c_ohadii_GEM), a genome-scale metabolic model of Chlorella ohadii. It holds 5 reactions and 5 genes.
The model file names no subsystems; reactions are grouped by the subsystem or pathway that their identifiers have in BiGG, VMH, KEGG or MetaCyc, so a group may be only a fragment of its pathway.

1. aspartate transcarbamylase;aspartate carbamoyltransferase (ASPCARBTRANS-RXN), EC 2.1.3.2
   carbamoyl phosphate [cytoplasm] + L-aspartate [cytoplasm] + 5.67909e-06 prot_KAI7837626.1 [0] => N-carbamoyl-L-aspartate [cytoplasm] + phosphate [cytoplasm] + H+ [cytoplasm]
   Genes: KAI7835629.1

2. Man8GlcNAc2 isomer 8A1,2,3B1,2 1,2-alpha-mannosidase (RXN-18919)
   Man8-GlcNAc2-protein-A123B12 + H2O => beta-D-mannopyranose + Man7GlcNAc2-protein-A123B2  (cytoplasm)
   Genes: KAI7835449.1 or KAI7837180.1

3. 5'-GMP-nucleotidase;guanosine-5'-phosphate phosphohydrolase;GMP 5'-nucleotidase (arm_RXN-7609), EC 3.1.3.5
   H2O [cytoplasm] + GMP [cytoplasm] => pmet_RXN-7609 [0]
   Genes: KAI7836112.1 or KAI7837934.1

4. tRXN_DELTA1-PIPERIDEINE-2-6-DICARBOXYLATE_cy_mi
   (S)-2,3,4,5-tetrahydrodipicolinate [cytoplasm] => (S)-2,3,4,5-tetrahydrodipicolinate [mitochondrion]

5. tRXN_CPD1F-118_cy_en
   alpha-carotene [cytoplasm] => alpha-carotene [endoplasmicReticulum]

Genes: KAI7835629.1, KAI7835449.1, KAI7837180.1, KAI7836112.1, KAI7837934.1